Glycerolipid metabolism - Mesorhizobium jarvisii
KEGG pathway mjr00561
Organism: Mesorhizobium jarvisii (Prokaryotes > Bacteria > Alphaproteobacteria > Mesorhizobium)
Derived from the reference map by orthology, which does not show that the pathway is active here.
Class: Metabolism > Lipid metabolism

[Reactions]
- 1-Acyl-sn-glycerol 3-phosphate => Phosphatidate. Phosphatidate + CoA <=> 1-Acyl-sn-glycerol 3-phosphate + Acyl-CoA (R02241, EC 2.3.1.51). Catalysed by 1-acyl-sn-glycerol-3-phosphate acyltransferase: EB229_08080.
- Glycerol => sn-Glycerol 3-phosphate. ATP + Glycerol <=> ADP + sn-Glycerol 3-phosphate (R00847, EC 2.7.1.30). Catalysed by glycerol kinase: glpK (EB229_21960).
- Acyl phosphate + sn-Glycerol 3-phosphate => 1-Acyl-sn-glycerol 3-phosphate. Acyl phosphate + sn-Glycerol 3-phosphate <=> 1-Acyl-sn-glycerol 3-phosphate + Orthophosphate (R12241, EC 2.3.1.275). Catalysed by acyl phosphate:glycerol-3-phosphate acyltransferase: plsY (EB229_22275).
- 1,2-Diacyl-sn-glycerol => Phosphatidate. ATP + 1,2-Diacyl-sn-glycerol <=> ADP + Phosphatidate (R02240, EC 2.7.1.107). Catalysed by diacylglycerol kinase (ATP): EB229_21480.
- Digalactosyl-diacylglycerol => 1,2-Diacyl-3-beta-D-galactosyl-sn-glycerol. Digalactosyl-diacylglycerol + H2O <=> 1,2-Diacyl-3-beta-D-galactosyl-sn-glycerol + D-Galactose (R04470, EC 3.2.1.22). Catalysed by alpha-galactosidase: EB229_12470, EB229_12495.
- 1,2-Diacyl-sn-glycerol => 1,2-Diacyl-3-alpha-D-glucosyl-sn-glycerol. UDP-glucose + 1,2-Diacyl-sn-glycerol <=> UDP + 1,2-Diacyl-3-alpha-D-glucosyl-sn-glycerol (R10850, EC 2.4.1.337). Catalysed by 1,2-diacylglycerol 3-alpha-glucosyltransferase/glucuronosyltransferase: EB229_11425.
- Glycerone => Glycerone phosphate. ATP + Glycerone <=> ADP + Glycerone phosphate (R01011, EC 2.7.1.29). Catalysed by glycerone kinase: EB229_01125.
- Glycerone => Glycerone phosphate. Phosphoenolpyruvate + Glycerone <=> Pyruvate + Glycerone phosphate (R01012, EC 2.7.1.121). Catalysed by phosphoenolpyruvate---glycerone phosphotransferase subunit DhaK: dhaK (EB229_01155), dhaK (EB229_29805); phosphoenolpyruvate---glycerone phosphotransferase subunit DhaL: dhaL (EB229_01130), dhaL (EB229_29810); phosphoenolpyruvate---glycerone phosphotransferase subunit DhaM: dhaM (EB229_01135).
- D-Glyceraldehyde <=> D-Glycerate. D-Glyceraldehyde + NAD+ + H2O <=> D-Glycerate + NADH + H+ (R01752, EC 1.2.1.3). Catalysed by aldehyde dehydrogenase (NAD+): EB229_03485, EB229_13425, EB229_15770, EB229_16160, EB229_32895.
- D-Glycerate => 2-Phospho-D-glycerate. D-Glycerate + ATP <=> 2-Phospho-D-glycerate + ADP (R08572, EC 2.7.1.165). Catalysed by glycerate 2-kinase: EB229_01790.
- Acyl-[acyl-carrier protein] => Acyl phosphate. Acyl-[acyl-carrier protein] + Orthophosphate <=> Acyl phosphate + Acyl-carrier protein (R12240, EC 2.3.1.274). Catalysed by phosphate acyltransferase: plsX (EB229_25570).

[Other genes on the map]
- EB229_34140: glycosyltransferase [K29114; EC 2.4.1.-]
